Cell cycle organisation > DNA replication > elongation
Cucumis sativus L., MapMan bin assignment (PLAZA 5.0)

Identifier: 13.2.3
Parent bin: Cell cycle organisation > DNA replication
Child terms with annotated genes: Cell cycle organisation > DNA replication > elongation > DNA polymerase alpha complex (4); Cell cycle organisation > DNA replication > elongation > DNA polymerase delta complex (4); Cell cycle organisation > DNA replication > elongation > DNA polymerase epsilon complex (3); Cell cycle organisation > DNA replication > elongation > DNA-tracking platform (7); Cell cycle organisation > DNA replication > elongation > single-stranded-DNA binding RPA complex (7)

Cell cycle organisation > DNA replication > elongation > DNA polymerase alpha complex (4):
CsaV3_1G006150, CsaV3_2G016500, CsaV3_5G039570, CsaV3_6G008170

Cell cycle organisation > DNA replication > elongation > DNA polymerase delta complex (4):
CsaV3_3G038830, CsaV3_5G005690, CsaV3_6G041210, CsaV3_4G033030

Cell cycle organisation > DNA replication > elongation > DNA polymerase epsilon complex (3):
CsaV3_1G032270, CsaV3_6G014890, CsaV3_6G038390

Cell cycle organisation > DNA replication > elongation > DNA-tracking platform (7):
CsaV3_3G003530, CsaV3_4G028050, CsaV3_4G031600, CsaV3_5G008820, CsaV3_6G016510, CsaV3_6G034260, CsaV3_6G038660

Cell cycle organisation > DNA replication > elongation > single-stranded-DNA binding RPA complex (7):
CsaV3_1G002970 CsaV3_1G031640 CsaV3_2G001260 CsaV3_3G001070 CsaV3_3G037350 CsaV3_3G046980 CsaV3_5G035370
